Propanoate metabolism - Mycolicibacterium mageritense
KEGG pathway mmat00640
Organism: Mycolicibacterium mageritense (Prokaryotes > Bacteria > Actinomycetota > Mycolicibacterium)
The steps and any description are KEGG's general ones. This genome's genes are matched to them by orthology.
Class: Metabolism > Carbohydrate metabolism

[Propanoyl-CoA metabolism, propanoyl-CoA => succinyl-CoA (module M00741, complete in this genome)]
(1) Propanoyl-CoA => (S)-Methylmalonyl-CoA. ATP + Propanoyl-CoA + HCO3- <=> ADP + Orthophosphate + (S)-Methylmalonyl-CoA (R01859, EC 6.4.1.3). Catalysed by acetyl-CoA/propionyl-CoA/long-chain acyl-CoA carboxylase, biotin carboxylase, biotin carboxyl carrier protein: MMAGJ_47200; acetyl-CoA/propionyl-CoA carboxylase carboxyl transferase subunit: MMAGJ_73580; propionyl-CoA/long-chain acyl-CoA carboxylase carboxyl transferase subunit: MMAGJ_47380; acyl-CoA carboxylase epsilon subunit: MMAGJ_47370.
(2) (S)-Methylmalonyl-CoA <=> (R)-Methylmalonyl-CoA. (R)-Methylmalonyl-CoA <=> (S)-Methylmalonyl-CoA (R02765, EC 5.1.99.1). Catalysed by methylmalonyl-CoA/ethylmalonyl-CoA epimerase: mce (MMAGJ_01900).
(3) (R)-Methylmalonyl-CoA <=> Succinyl-CoA (R00833, EC 5.4.99.2). Catalysed by methylmalonyl-CoA mutase: mutA (MMAGJ_61670), MMAGJ_61680; methylmalonyl-CoA mutase, N-terminal domain: MMAGJ_01490; methylmalonyl-CoA mutase, C-terminal domain: MMAGJ_01480.

[Further reactions]
* Propanoyl-CoA <=> Propenoyl-CoA. Propanoyl-CoA + Oxygen <=> Propenoyl-CoA + Hydrogen peroxide (R12356, EC 1.3.3.6). Catalysed by acyl-CoA oxidase: MMAGJ_75050.
* Propenoyl-CoA <=> 3-Hydroxypropionyl-CoA. 3-Hydroxypropionyl-CoA <=> Propenoyl-CoA + H2O (R03045, EC 4.2.1.17). Catalysed by enoyl-CoA hydratase: MMAGJ_06180, MMAGJ_52950, MMAGJ_61490, MMAGJ_77770; 3-hydroxyacyl-CoA dehydrogenase / enoyl-CoA hydratase / 3-hydroxybutyryl-CoA epimerase: MMAGJ_11790.
* 3-Oxopropanoate => Acetyl-CoA. 3-Oxopropanoate + CoA + NAD+ <=> Acetyl-CoA + CO2 + NADH + H+ (R00705, EC 1.2.1.18, 1.2.1.27). Catalysed by malonate-semialdehyde dehydrogenase (acetylating) / methylmalonate-semialdehyde dehydrogenase: mmsA_1 (MMAGJ_20580), mmsA_2 (MMAGJ_43730), mmsA_3 (MMAGJ_54330).
* 3-Oxopropanoate => Acetyl-CoA. 3-Oxopropanoate + CoA + NADP+ <=> Acetyl-CoA + CO2 + NADPH + H+ (R00706, EC 1.2.1.18). Catalysed by malonate-semialdehyde dehydrogenase (acetylating) / methylmalonate-semialdehyde dehydrogenase: mmsA_1, mmsA_2, mmsA_3.
* Oxaloacetate + Propanoyl-CoA <=> 2-Methylcitrate. 2-Methylcitrate + CoA <=> Propanoyl-CoA + Oxaloacetate + H2O (R00931, EC 2.3.3.5). Catalysed by 2-methylcitrate synthase: gltA1 (MMAGJ_77610).
* 2-Methylcitrate => (Z)-But-2-ene-1,2,3-tricarboxylate. 2-Methylcitrate <=> (Z)-But-2-ene-1,2,3-tricarboxylate + H2O (R04424, EC 4.2.1.79). Catalysed by 2-methylcitrate dehydratase: MMAGJ_77630.
* (Z)-But-2-ene-1,2,3-tricarboxylate <=> (2S,3R)-3-Hydroxybutane-1,2,3-tricarboxylate. (2S,3R)-3-Hydroxybutane-1,2,3-tricarboxylate <=> (Z)-But-2-ene-1,2,3-tricarboxylate + H2O (R04425, EC 4.2.1.99). Catalysed by aconitate hydratase A / 2-methylisocitrate dehydratase: MMAGJ_15350, acnA (MMAGJ_61530).
* (2S,3R)-3-Hydroxybutane-1,2,3-tricarboxylate <=> Succinate. (2S,3R)-3-Hydroxybutane-1,2,3-tricarboxylate <=> Pyruvate + Succinate (R00409, EC 4.1.3.30). Catalysed by isocitrate/methylisocitrate lyase: aceA_1 (MMAGJ_37940), aceA_2 (MMAGJ_67280); methylisocitrate lyase: prpB (MMAGJ_77620).
* Propanoyl-CoA <=> Propionyladenylate. Propionyladenylate + CoA <=> AMP + Propanoyl-CoA (R00926, EC 6.2.1.1, 6.2.1.17). Catalysed by acetyl-CoA synthetase: MMAGJ_10780, MMAGJ_31980; propionyl-CoA synthetase: MMAGJ_07030.
* Propionyladenylate <=> Propanoate. ATP + Propanoate <=> Diphosphate + Propionyladenylate (R01354, EC 6.2.1.1, 6.2.1.17). Catalysed by acetyl-CoA synthetase: MMAGJ_10780, MMAGJ_31980; propionyl-CoA synthetase: MMAGJ_07030.
* Propanoyl phosphate <=> Propanoyl-CoA. Propanoyl-CoA + Orthophosphate <=> Propanoyl phosphate + CoA (R00921, EC 2.3.1.8). Catalysed by phosphate acetyltransferase: MMAGJ_16340; phosphate acetyltransferase: pta (MMAGJ_36080).
* Thiamin diphosphate + 2-Oxobutanoate => 2-(alpha-Hydroxypropyl)thiamine diphosphate. 2-Oxobutanoate + Thiamin diphosphate <=> 2-(alpha-Hydroxypropyl)thiamine diphosphate + CO2 (R10996, EC 1.2.4.4). Catalysed by 2-oxoisovalerate dehydrogenase E1 component subunit alpha: MMAGJ_77800; 2-oxoisovalerate dehydrogenase E1 component subunit beta: MMAGJ_77790; 2-oxoisovalerate dehydrogenase E1 component: MMAGJ_36960, MMAGJ_54550.
* 2-(alpha-Hydroxypropyl)thiamine diphosphate + Enzyme N6-(lipoyl)lysine <=> Enzyme N6-(S-propyldihydrolipoyl)lysine + Thiamin diphosphate (R10997, EC 1.2.4.4). Catalysed by 2-oxoisovalerate dehydrogenase E1 component subunit alpha: MMAGJ_77800; 2-oxoisovalerate dehydrogenase E1 component subunit beta: MMAGJ_77790; 2-oxoisovalerate dehydrogenase E1 component: MMAGJ_36960, MMAGJ_54550.
* Enzyme N6-(S-propyldihydrolipoyl)lysine => Enzyme N6-(dihydrolipoyl)lysine + Propanoyl-CoA. Propanoyl-CoA + Enzyme N6-(dihydrolipoyl)lysine <=> CoA + Enzyme N6-(S-propyldihydrolipoyl)lysine (R10998, EC 2.3.1.168). Catalysed by 2-oxoisovalerate dehydrogenase E2 component (dihydrolipoyl transacylase): MMAGJ_77780.
* Enzyme N6-(dihydrolipoyl)lysine => Enzyme N6-(lipoyl)lysine. Enzyme N6-(dihydrolipoyl)lysine + NAD+ <=> Enzyme N6-(lipoyl)lysine + NADH + H+ (R07618, EC 1.8.1.4). Catalysed by dihydrolipoyl dehydrogenase: acoL (MMAGJ_10230), pdhD (MMAGJ_13780), acoD (MMAGJ_16410), MMAGJ_25270, lpdA (MMAGJ_37890).
* Propanoate <=> Propanoyl-CoA. Acetyl-CoA + Propanoate <=> Acetate + Propanoyl-CoA (R00928, EC 2.8.3.1). Catalysed by propionate CoA-transferase: MMAGJ_16980.
* Propanoate <=> Propanoyl phosphate. ATP + Propanoate <=> ADP + Propanoyl phosphate (R01353, EC 2.7.2.1). Catalysed by acetate kinase: ackA (MMAGJ_36090).
* Propenoyl-CoA => Propanoyl-CoA. Propanoyl-CoA + NADP+ <=> Propenoyl-CoA + NADPH + H+ (R00919, EC 1.3.1.-). Catalysed by acrylyl-CoA reductase (NADPH): MMAGJ_50160.
* beta-Alanine <=> 3-Oxopropanoate. beta-Alanine + 2-Oxoglutarate <=> 3-Oxopropanoate + L-Glutamate (R00908, EC 2.6.1.19). Catalysed by 4-aminobutyrate aminotransferase: MMAGJ_18580; 4-aminobutyrate aminotransferase / (S)-3-amino-2-methylpropionate transaminase / 5-aminovalerate transaminase: gabT_1 (MMAGJ_04130), gabT_2 (MMAGJ_15490), gabT_3 (MMAGJ_59410).
* Acetyl-CoA => Malonyl-CoA. ATP + Acetyl-CoA + HCO3- <=> ADP + Orthophosphate + Malonyl-CoA (R00742, EC 6.4.1.2). Catalysed by acetyl-CoA carboxylase biotin carboxyl carrier protein: MMAGJ_48210; acetyl-CoA/propionyl-CoA/long-chain acyl-CoA carboxylase, biotin carboxylase, biotin carboxyl carrier protein: MMAGJ_47200; acetyl-CoA/propionyl-CoA carboxylase carboxyl transferase subunit: MMAGJ_73580.
* (S)-Methylmalonyl-CoA => Propanoyl-CoA. (S)-Methylmalonyl-CoA <=> Propanoyl-CoA + CO2 (R00923, EC 4.1.1.-). Catalysed by methylmalonyl-CoA decarboxylase: ygfG (MMAGJ_09150).
* (S)-Methylmalonate semialdehyde => Propanoyl-CoA. (S)-Methylmalonate semialdehyde + CoA + NAD+ <=> Propanoyl-CoA + CO2 + NADH + H+ (R00935, EC 1.2.1.27). Catalysed by malonate-semialdehyde dehydrogenase (acetylating) / methylmalonate-semialdehyde dehydrogenase: mmsA_1, mmsA_2, mmsA_3.
* Succinate <=> Succinyl-CoA. ATP + Succinate + CoA <=> ADP + Orthophosphate + Succinyl-CoA (R00405, EC 6.2.1.5). Catalysed by succinyl-CoA synthetase alpha subunit: sucD (MMAGJ_08910); succinyl-CoA synthetase beta subunit: sucC (MMAGJ_08920).
* Propane-1,2-diol => Propanal. Propane-1,2-diol <=> Propanal + H2O (R02376, EC 4.2.1.28). Catalysed by propanediol dehydratase large subunit: MMAGJ_44220; propanediol dehydratase medium subunit: MMAGJ_44230; propanediol dehydratase small subunit: MMAGJ_44210.
* (S)-Lactate <=> Lactoyl-CoA. Lactoyl-CoA + Propanoate <=> (S)-Lactate + Propanoyl-CoA (R01449, EC 2.8.3.1). Catalysed by propionate CoA-transferase: MMAGJ_16980.

[Compounds on the reference map, across all species]
Acetyl-CoA; Oxaloacetate; Succinate; Thiamin diphosphate; Malonyl-CoA; Succinyl-CoA; beta-Alanine; Propanoyl-CoA; 2-Oxobutanoate; Glycerone phosphate; Propanoate; (S)-Lactate; 3-Oxopropanoate; (S)-Lactaldehyde; Propanal; Acrylic acid; Methylglyoxal; Propane-1,2-diol; (S)-Methylmalonyl-CoA; Propynoate; Lactoyl-CoA; Propenoyl-CoA; 3-Hydroxypropanoate; (R)-Methylmalonyl-CoA; Methylmalonate; 2-Methylcitrate; beta-Alanyl-CoA; Propanoyl phosphate; (Z)-But-2-ene-1,2,3-tricarboxylate; (2S,3R)-3-Hydroxybutane-1,2,3-tricarboxylate; Hydroxyacetone; 3-Hydroxypropionyl-CoA; Propane-1-ol; Propionyladenylate; 2-Hydroxybutanoic acid; 3-Oxopropionyl-CoA; (S)-Methylmalonate semialdehyde; Enzyme N6-(lipoyl)lysine; Enzyme N6-(dihydrolipoyl)lysine; 2-(alpha-Hydroxypropyl)thiamine diphosphate; Enzyme N6-(S-propyldihydrolipoyl)lysine; 2-Methyl-trans-aconitate

[Modules complete in this genome]
* Propanoyl-CoA metabolism, propanoyl-CoA => succinyl-CoA (M00741)
* Methylcitrate cycle (M00982)

[Related pathways]
* Glycolysis / Gluconeogenesis; Citrate cycle (TCA cycle); Glycine, serine and threonine metabolism; Cysteine and methionine metabolism; Valine, leucine and isoleucine degradation; beta-Alanine metabolism; Pyruvate metabolism; C5-Branched dibasic acid metabolism; Pantothenate and CoA biosynthesis
